Pathway: Purine metabolism - Methanoplanus endosymbiosus
KEGG pathway mend00230
Organism: Methanoplanus endosymbiosus (Prokaryotes > Archaea > Methanobacteriota > Methanoplanus)
The steps and any description are KEGG's general ones. This genome's genes are matched to them by orthology.
Class: Metabolism > Nucleotide metabolism

Adenine ribonucleotide biosynthesis, IMP => ADP,ATP (module M00049, complete in this genome):
1. IMP => N6-(1,2-Dicarboxyethyl)-AMP. GTP + IMP + L-Aspartate <=> GDP + Orthophosphate + N6-(1,2-Dicarboxyethyl)-AMP (R01135, EC 6.3.4.4). Catalysed by adenylosuccinate synthase: L6E24_07930.
2. N6-(1,2-Dicarboxyethyl)-AMP => AMP. N6-(1,2-Dicarboxyethyl)-AMP <=> Fumarate + AMP (R01083, EC 4.3.2.2). Catalysed by adenylosuccinate lyase: purB (L6E24_00835).
3. AMP <=> ADP. ATP + AMP <=> 2 ADP (R00127, EC 2.7.4.3). Catalysed by adenylate kinase: L6E24_10275; adenylate kinase: L6E24_09715.
4. ADP <=> ATP. ATP + NDP <=> ADP + Nucleoside triphosphate (R00331, EC 2.7.4.6). Catalysed by nucleoside-diphosphate kinase: ndk (L6E24_10910).

De novo purine biosynthesis, PRPP + glutamine => IMP (module M00048, partly present):
1. 5-Phospho-alpha-D-ribose 1-diphosphate + L-Glutamine => 5-Phosphoribosylamine. 5-Phosphoribosylamine + Diphosphate + L-Glutamate <=> L-Glutamine + 5-Phospho-alpha-D-ribose 1-diphosphate + H2O (R01072, EC 2.4.2.14). Catalysed by amidophosphoribosyltransferase: purF (L6E24_08550).
2. 5-Phosphoribosylamine => 5'-Phosphoribosylglycinamide. ATP + 5-Phosphoribosylamine + Glycine <=> ADP + Orthophosphate + 5'-Phosphoribosylglycinamide (R04144, EC 6.3.4.13). Catalysed by phosphoribosylamine---glycine ligase: purD (L6E24_13505).
3. 5'-Phosphoribosylglycinamide => 5'-Phosphoribosyl-N-formylglycinamide. 10-Formyltetrahydrofolate + 5'-Phosphoribosylglycinamide <=> Tetrahydrofolate + 5'-Phosphoribosyl-N-formylglycinamide (R04325, EC 2.1.2.2). Catalysed by phosphoribosylglycinamide formyltransferase 1: purN (L6E24_01185).
4. 5'-Phosphoribosyl-N-formylglycinamide => 2-(Formamido)-N1-(5'-phosphoribosyl)acetamidine. ATP + 5'-Phosphoribosyl-N-formylglycinamide + L-Glutamine + H2O <=> ADP + Orthophosphate + 2-(Formamido)-N1-(5'-phosphoribosyl)acetamidine + L-Glutamate (R04463, EC 6.3.5.3). Catalysed by phosphoribosylformylglycinamidine synthase subunit PurS: purS (L6E24_05030); phosphoribosylformylglycinamidine synthase subunit PurQ / glutaminase: purQ (L6E24_05025); phosphoribosylformylglycinamidine synthase subunit PurL: purL (L6E24_05975).
5. 2-(Formamido)-N1-(5'-phosphoribosyl)acetamidine => Aminoimidazole ribotide. ATP + 2-(Formamido)-N1-(5'-phosphoribosyl)acetamidine <=> ADP + Orthophosphate + Aminoimidazole ribotide (R04208, EC 6.3.3.1). Catalysed by phosphoribosylformylglycinamidine cyclo-ligase: purM (L6E24_08590).
6. Aminoimidazole ribotide => 5-Carboxyamino-1-(5-phospho-D-ribosyl)imidazole. Reaction R07404. No gene is listed for this step.
7. 5-Carboxyamino-1-(5-phospho-D-ribosyl)imidazole <=> 1-(5-Phospho-D-ribosyl)-5-amino-4-imidazolecarboxylate (R07405, EC 5.4.99.18). Catalysed by 5-(carboxyamino)imidazole ribonucleotide mutase: purE (L6E24_06585).
8. 1-(5-Phospho-D-ribosyl)-5-amino-4-imidazolecarboxylate <=> 1-(5'-Phosphoribosyl)-5-amino-4-(N-succinocarboxamide)-imidazole. ATP + 1-(5-Phospho-D-ribosyl)-5-amino-4-imidazolecarboxylate + L-Aspartate <=> ADP + Orthophosphate + 1-(5'-Phosphoribosyl)-5-amino-4-(N-succinocarboxamide)-imidazole (R04591, EC 6.3.2.6). Catalysed by phosphoribosylaminoimidazole-succinocarboxamide synthase: L6E24_05035, L6E24_08255.
9. 1-(5'-Phosphoribosyl)-5-amino-4-(N-succinocarboxamide)-imidazole <=> 1-(5'-Phosphoribosyl)-5-amino-4-imidazolecarboxamide. 1-(5'-Phosphoribosyl)-5-amino-4-(N-succinocarboxamide)-imidazole <=> Fumarate + 1-(5'-Phosphoribosyl)-5-amino-4-imidazolecarboxamide (R04559, EC 4.3.2.2). Catalysed by adenylosuccinate lyase: purB.
10. 1-(5'-Phosphoribosyl)-5-amino-4-imidazolecarboxamide => 1-(5'-Phosphoribosyl)-5-formamido-4-imidazolecarboxamide. 10-Formyltetrahydrofolate + 1-(5'-Phosphoribosyl)-5-amino-4-imidazolecarboxamide <=> Tetrahydrofolate + 1-(5'-Phosphoribosyl)-5-formamido-4-imidazolecarboxamide (R04560, EC 2.1.2.3). Catalysed by phosphoribosylaminoimidazolecarboxamide formyltransferase / IMP cyclohydrolase: purH (L6E24_05245).
11. 1-(5'-Phosphoribosyl)-5-formamido-4-imidazolecarboxamide <=> IMP. IMP + H2O <=> 1-(5'-Phosphoribosyl)-5-formamido-4-imidazolecarboxamide (R01127, EC 3.5.4.10). Catalysed by phosphoribosylaminoimidazolecarboxamide formyltransferase / IMP cyclohydrolase: purH.

Guanine ribonucleotide biosynthesis, IMP => GDP,GTP (module M00050, partly present):
1. IMP => Xanthosine 5'-phosphate. IMP + NAD+ + H2O <=> Xanthosine 5'-phosphate + NADH + H+ (R01130, EC 1.1.1.205). Catalysed by IMP dehydrogenase: guaB (L6E24_10050).
2. Xanthosine 5'-phosphate => GMP. ATP + Xanthosine 5'-phosphate + Ammonia <=> AMP + Diphosphate + GMP (R01230, EC 6.3.5.2). Catalysed by GMP synthase (glutamine-hydrolysing): L6E24_05180, guaA (L6E24_09700). Alternatively: ATP + Xanthosine 5'-phosphate + L-Glutamine + H2O <=> AMP + Diphosphate + GMP + L-Glutamate (R01231, EC 6.3.5.2). Catalysed by GMP synthase (glutamine-hydrolysing): L6E24_05180, guaA.
3. GMP <=> GDP. Reaction R00332. No gene is listed for this step.
4. GDP <=> GTP. ATP + GDP <=> ADP + GTP (R00330, EC 2.7.4.6). Catalysed by nucleoside-diphosphate kinase: ndk.

Deoxyribonucleotide biosynthesis, ADP/GDP/CDP/UDP => dATP/dGTP/dCTP/dUTP (module M00053, partly present):
1. ADP => dADP. dADP + Thioredoxin disulfide + H2O <=> Thioredoxin + ADP (R02017, EC 1.17.4.1). Catalysed by ribonucleoside-diphosphate reductase alpha chain: L6E24_04090.
2. dADP <=> dATP. ATP + dADP <=> ADP + dATP (R01137, EC 2.7.4.6). Catalysed by nucleoside-diphosphate kinase: ndk.
3. New starting compound: GDP => dGDP. dGDP + Thioredoxin disulfide + H2O <=> GDP + Thioredoxin (R02019, EC 1.17.4.1). Catalysed by ribonucleoside-diphosphate reductase alpha chain: L6E24_04090.
4. dGDP <=> dGTP. ATP + dGDP <=> ADP + dGTP (R01857, EC 2.7.4.6). Catalysed by nucleoside-diphosphate kinase: ndk.
5. New starting compound: CDP => dCDP. dCDP + Thioredoxin disulfide + H2O <=> Thioredoxin + CDP (R02024, EC 1.17.4.1). Catalysed by ribonucleoside-diphosphate reductase alpha chain: L6E24_04090.
6. dCDP => dCTP. ATP + dCDP <=> ADP + dCTP (R02326, EC 2.7.4.6). Catalysed by nucleoside-diphosphate kinase: ndk.
7. New starting compound: UDP => dUDP. dUDP + Thioredoxin disulfide + H2O <=> Thioredoxin + UDP (R02018, EC 1.17.4.1). Catalysed by ribonucleoside-diphosphate reductase alpha chain: L6E24_04090.
8. dUDP => dUTP. ATP + dUDP <=> ADP + dUTP (R02331, EC 2.7.4.6). Catalysed by nucleoside-diphosphate kinase: ndk.

Further reactions:
  IMP => Inosine. IMP + H2O <=> Inosine + Orthophosphate (R01126, EC 3.1.3.5). Catalysed by 5'/3'-nucleotidase: surE (L6E24_11800).
  AMP => Adenosine. AMP + H2O <=> Adenosine + Orthophosphate (R00183, EC 3.1.3.5). Catalysed by 5'/3'-nucleotidase: surE.
  GMP => Guanosine. GMP + H2O <=> Guanosine + Orthophosphate (R01227, EC 3.1.3.5). Catalysed by 5'/3'-nucleotidase: surE.
  D-Ribose 5-phosphate => 5-Phospho-alpha-D-ribose 1-diphosphate. ATP + D-Ribose 5-phosphate <=> AMP + 5-Phospho-alpha-D-ribose 1-diphosphate (R01049, EC 2.7.6.1). Catalysed by ribose-phosphate pyrophosphokinase: L6E24_06905.
  1-(5'-Phosphoribosyl)-5-amino-4-imidazolecarboxamide <=> 5-Amino-4-imidazolecarboxyamide. 1-(5'-Phosphoribosyl)-5-amino-4-imidazolecarboxamide + Diphosphate <=> 5-Amino-4-imidazolecarboxyamide + 5-Phospho-alpha-D-ribose 1-diphosphate (R04378, EC 2.4.2.7). Catalysed by adenine phosphoribosyltransferase: hpt (L6E24_06475).
  dAMP <=> dADP. ATP + dAMP <=> ADP + dADP (R01547, EC 2.7.4.3). Catalysed by adenylate kinase: L6E24_10275; adenylate kinase: L6E24_09715.
  dAMP <=> Deoxyadenosine. dAMP + H2O <=> Deoxyadenosine + Orthophosphate (R02088, EC 3.1.3.5). Catalysed by 5'/3'-nucleotidase: surE.
  AMP <=> Adenine. AMP + Diphosphate <=> Adenine + 5-Phospho-alpha-D-ribose 1-diphosphate (R00190, EC 2.4.2.7). Catalysed by adenine phosphoribosyltransferase: hpt.
  AMP => Adenine. AMP + Orthophosphate <=> Adenine + D-Ribose 1,5-bisphosphate (R10836, EC 2.4.2.57). Catalysed by AMP phosphorylase: L6E24_05320.
  Inosine <=> IMP. ATP + Inosine <=> ADP + IMP (R01131, EC 2.7.1.73). Catalysed by nucleoside kinase: L6E24_10560.
  Xanthosine 5'-phosphate => Xanthosine. Xanthosine 5'-phosphate + H2O <=> Xanthosine + Orthophosphate (R02719, EC 3.1.3.5). Catalysed by 5'/3'-nucleotidase: surE.
  Carbamoyl phosphate => HCO3- + Ammonia. ATP + Ammonia + HCO3- <=> ADP + Carbamoyl phosphate + H2O (R00150, EC 2.7.2.2). Catalysed by carbamate kinase: arcC (L6E24_07130).
  ATP => 3',5'-Cyclic AMP. ATP <=> 3',5'-Cyclic AMP + Diphosphate (R00089, EC 4.6.1.1). Catalysed by adenylate cyclase, class 2: cyaB (L6E24_10780).
  ATP => dATP. ATP + Formate <=> dATP + CO2 + H2O (R11634, EC 1.1.98.6). Catalysed by ribonucleoside-triphosphate reductase (formate): nrdD (L6E24_13875).
  GMP <=> Guanosine. ATP + Guanosine <=> ADP + GMP (R01228, EC 2.7.1.73). Catalysed by nucleoside kinase: L6E24_10560.
  dGTP => dGMP. dGTP + H2O <=> dGMP + Diphosphate (R01855, EC 3.6.1.-). Catalysed by XTP/dITP diphosphohydrolase: rdgB (L6E24_07560).
  dGMP <=> Deoxyguanosine. dGMP + H2O <=> Deoxyguanosine + Orthophosphate (R01968, EC 3.1.3.5). Catalysed by 5'/3'-nucleotidase: surE.
  N6-Succino-2-amino-2'-deoxyadenylate => dZMP. N6-Succino-2-amino-2'-deoxyadenylate <=> dZMP + Fumarate (R12851, EC 4.3.2.2). Catalysed by adenylosuccinate lyase: purB.
  dZDP => dZTP. dZDP + ATP <=> dZTP + ADP (R12853, EC 2.7.4.6). Catalysed by nucleoside-diphosphate kinase: ndk.
  Guanosine 3'-diphosphate 5'-triphosphate <=> Guanosine 3',5'-bis(diphosphate). Guanosine 3'-diphosphate 5'-triphosphate + H2O <=> Guanosine 3',5'-bis(diphosphate) + Orthophosphate (R03409, EC 3.6.1.11, 3.6.1.40). Catalysed by exopolyphosphatase / guanosine-5'-triphosphate,3'-diphosphate pyrophosphatase: L6E24_14095.
  GTP => 3',5'-Cyclic GMP. GTP <=> 3',5'-Cyclic GMP + Diphosphate (R00434, EC 4.6.1.1). Catalysed by adenylate cyclase, class 2: cyaB.
  GTP => dGTP. GTP + Formate <=> dGTP + CO2 + H2O (R11633, EC 1.1.98.6). Catalysed by ribonucleoside-triphosphate reductase (formate): nrdD.
  IDP <=> ITP. ATP + IDP <=> ADP + ITP (R00722, EC 2.7.4.6). Catalysed by nucleoside-diphosphate kinase: ndk.
  ITP => IMP. ITP + H2O <=> IMP + Diphosphate (R00720, EC 3.6.1.66). Catalysed by XTP/dITP diphosphohydrolase: rdgB.
  ADP-ribose => D-Ribose 5-phosphate. ADP-ribose + H2O <=> AMP + D-Ribose 5-phosphate (R01054, EC 3.6.1.13, 3.6.1.-). Catalysed by ADP-ribose diphosphatase: L6E24_05510.
  alpha-D-Ribose 1-phosphate <=> D-Ribose 5-phosphate (R01057, EC 5.4.2.2). Catalysed by phosphomannomutase / phosphoglucomutase: glmM (L6E24_01060).
  XTP => Xanthosine 5'-phosphate. XTP + H2O <=> Xanthosine 5'-phosphate + Diphosphate (R02720, EC 3.6.1.66). Catalysed by XTP/dITP diphosphohydrolase: rdgB.
  dIDP <=> dITP. ATP + dIDP <=> ADP + dITP (R03530, EC 2.7.4.6). Catalysed by nucleoside-diphosphate kinase: ndk.
  dITP => 2'-Deoxyinosine 5'-phosphate. dITP + H2O <=> 2'-Deoxyinosine 5'-phosphate + Diphosphate (R03531, EC 3.6.1.66). Catalysed by XTP/dITP diphosphohydrolase: rdgB.
  3'-AMP => Adenosine. 3'-AMP + H2O <=> Adenosine + Orthophosphate (R01562, EC 3.1.3.6). Catalysed by 5'/3'-nucleotidase: surE.
  Guanosine 3'-phosphate => Guanosine. Guanosine 3'-phosphate + H2O <=> Guanosine + Orthophosphate (R02148, EC 3.1.3.6). Catalysed by 5'/3'-nucleotidase: surE.

Compounds on the reference map, across all species:
ATP; ADP; CO2; Ammonia; AMP; GDP; Glycine; DNA; GTP; RNA; Glyoxylate; 3'-Phosphoadenylyl sulfate; Adenosine 3',5'-bisphosphate; Sulfate; L-Glutamine; ITP; Urea; IDP; D-Ribose 5-phosphate; 5-Phospho-alpha-D-ribose 1-diphosphate; IMP; dATP; GMP; Adenine; Carbamoyl phosphate; dADP; Oxalate; Adenosine; Adenylyl sulfate; Guanine; Hypoxanthine; dGTP; HCO3-; Inosine; ADP-ribose; Deoxyguanosine; dAMP; dGDP; dGMP; Urate; Xanthine; Guanosine; Allantoate; Deoxyadenosine; 3',5'-Cyclic AMP; (S)-Ureidoglycolate; alpha-D-Ribose 1-phosphate; Xanthosine 5'-phosphate; XTP; Oxalureate; 3',5'-Cyclic GMP; Guanosine 3',5'-bis(diphosphate); P1,P4-Bis(5'-adenosyl)tetraphosphate; P1,P4-Bis(5'-guanosyl) tetraphosphate; dIDP; dITP; 3'-AMP; Oxamate; Xanthosine; (S)-Ureidoglycine; (R)(-)-Allantoin; (S)-Allantoin; 2',3'-Cyclic AMP; N-Formiminoglycine; 5-Phosphoribosylamine; Aminoimidazole ribotide; Adenosine tetraphosphate; Inosine 5'-tetraphosphate; N6-(1,2-Dicarboxyethyl)-AMP; 5'-Phosphoribosylglycinamide; 5-Amino-4-imidazolecarboxyamide; 5'-Phosphoribosyl-N-formylglycinamide; P1,P4-Bis(5'-xanthosyl) tetraphosphate; Guanosine 3'-diphosphate 5'-triphosphate; 2-(Formamido)-N1-(5'-phosphoribosyl)acetamidine; 1-(5'-Phosphoribosyl)-5-amino-4-imidazolecarboxamide; 1-(5'-Phosphoribosyl)-5-formamido-4-imidazolecarboxamide; 1-(5-Phospho-D-ribosyl)-5-amino-4-imidazolecarboxylate; 1-(5'-Phosphoribosyl)-5-amino-4-(N-succinocarboxamide)-imidazole; 5-Aminoimidazole; Deoxyinosine; Urate-3-ribonucleoside; 5-Ureido-4-imidazole carboxylate; 5-Amino-4-imidazole carboxylate; Acetyl adenylate; Guanosine 3'-phosphate; 2',3'-Cyclic GMP; Imidazolone; 2'-Deoxyinosine 5'-phosphate; P1,P3-Bis(5'-adenosyl) triphosphate; 5'-Benzoylphosphoadenosine; 5'-Butyrylphosphoinosine; 5-Hydroxyisourate; 5-Hydroxy-2-oxo-4-ureido-2,5-dihydro-1H-imidazole-5-carboxylate; 5-Carboxyamino-1-(5-phospho-D-ribosyl)imidazole; N6-Succino-2-amino-2'-deoxyadenylate; dZMP; dZDP; dZTP; 8-Hydroxyadenine; 2,8-Dihydroxyadenine

Modules complete in this genome:
  Adenine ribonucleotide biosynthesis, IMP => ADP,ATP (M00049)
  PRPP biosynthesis, ribose-5P => PRPP (M00005)
  Pentose bisphosphate pathway (nucleoside degradation), archaea, nucleoside/NMP => 3-PGA/glycerone phosphate (M00968)

Related pathways:
  Pentose phosphate pathway; Arginine biosynthesis; Alanine, aspartate and glutamate metabolism; Glycine, serine and threonine metabolism; Histidine metabolism; Glyoxylate and dicarboxylate metabolism; Thiamine metabolism; Riboflavin metabolism; Folate biosynthesis
